Glycine, serine and threonine metabolism in Acidianus hospitalis W1
Subsystem of KBase model GCF_000213215.1, a genome-scale metabolic model of Acidianus hospitalis W1. It holds 16 reactions and 22 genes.
The model file names no subsystems; reactions are grouped by the subsystem or pathway that their identifiers have in BiGG, VMH, KEGG or MetaCyc, so a group may be only a fragment of its pathway.

1. ATP:L-aspartate 4-phosphotransferase (rxn00337_c0), EC 2.7.2.4
   ATP + L-Aspartate <=> ADP + 4-Phospho-L-aspartate  (cytosol)
   Genes: AHOS_RS07055

2. L-Aspartate-4-semialdehyde:NADP+ oxidoreductase (phosphorylating) (rxn01643_c0), EC 1.2.1.11
   NADPH + H+ + 4-Phospho-L-aspartate => NADP + Phosphate + L-Aspartate4-semialdehyde  (cytosol)
   Genes: asd [AHOS_RS12140] and asd [AHOS_RS07060]

3. L-Homoserine:NAD+ oxidoreductase (rxn01301_c0), EC 1.1.1.3
   NAD + L-Homoserine <=> NADH + H+ + L-Aspartate4-semialdehyde  (cytosol)
   Genes: AHOS_RS05630

4. L-Homoserine:NADP+ oxidoreductase (rxn01302_c0), EC 1.1.1.3
   NADP + L-Homoserine <=> NADPH + H+ + L-Aspartate4-semialdehyde  (cytosol)
   Genes: AHOS_RS05630

5. ATP:(R)-glycerate 3-phosphotransferase (rxn01102_c0), EC 2.7.1.31
   ATP + Glycerate <=> ADP + H+ + 3-Phosphoglycerate  (cytosol)
   Genes: AHOS_RS02755

6. 3-Phospho-D-glycerate:NAD+ 2-oxidoreductase (rxn01101_c0), EC 1.1.1.95
   NAD + 3-Phosphoglycerate <=> NADH + H+ + 3-Phosphonooxypyruvate  (cytosol)
   Genes: AHOS_RS06930 and AHOS_RS02705

7. 3-Phosphoserine:2-oxoglutarate aminotransferase (rxn02914_c0), EC 2.6.1.52
   2-Oxoglutarate + phosphoserine <=> L-Glutamate + 3-Phosphonooxypyruvate  (cytosol)
   Genes: AHOS_RS06925

8. ATP:L-homoserine O-phosphotransferase (rxn01300_c0), EC 2.7.1.39
   ATP + L-Homoserine <=> ADP + H+ + O-Phospho-L-homoserine  (cytosol)
   Genes: AHOS_RS11205

9. O-phospho-L-homoserine phosphate-lyase (adding water;L-threonine-forming) (rxn01069_c0), EC 4.2.3.1, 4.2.99.2
   H2O + O-Phospho-L-homoserine => Phosphate + L-Threonine  (cytosol)
   Genes: thrC [AHOS_RS07050] and AHOS_RS07595

10. L-threonine ammonia-lyase (2-oxobutanoate-forming) (rxn00737_c0), EC 4.3.1.19
   L-Threonine => NH3 + 2-Oxobutyrate  (cytosol)
   Genes: ilvA [AHOS_RS03950]

11. O-phospho-L-serine phosphohydrolase (rxn00420_c0), EC 3.1.3.3
   H2O + phosphoserine => Phosphate + L-Serine  (cytosol)

12. 5,10-Methylenetetrahydrofolate:glycine hydroxymethyltransferase (rxn00692_c0), EC 2.1.2.1
   H2O + Glycine + 5-10-Methylenetetrahydrofolate <=> L-Serine + Tetrahydrofolate  (cytosol)
   Genes: glyA [AHOS_RS06740]

13. L-serine hydro-lyase [adding 1-C-(indol-3-yl)glycerol 3-phosphate; L-tryptophan and glyceraldehyde-3-phosphate-forming] (rxn01964_c0), EC 4.2.1.20
   L-Serine + Indoleglycerol phosphate => H2O + L-Tryptophan + Glyceraldehyde3-phosphate  (cytosol)
   Genes: AHOS_RS07010 and trpA [AHOS_RS07005]

14. S-aminomethyldihydrolipoylprotein:(6S)-tetrahydrofolate aminomethyltransferase (ammonia-forming) (rxn06600_c0), EC 2.1.2.10
   Tetrahydrofolate + S-Aminomethyldihydrolipoylprotein => NH3 + 5-10-Methylenetetrahydrofolate + Dihydrolipolprotein  (cytosol)
   Genes: gcvH [AHOS_RS06855] and gcvT [AHOS_RS06860]

15. dihydrolipoylprotein:NAD+ oxidoreductase (rxn06493_c0), EC 1.8.1.4
   NAD + Dihydrolipolprotein <=> NADH + H+ + Lipoylprotein  (cytosol)
   Genes: (AHOS_RS08845 and AHOS_RS00440 and AHOS_RS05785 and AHOS_RS02735) or gcvH [AHOS_RS06855] or (gcvH [AHOS_RS06855] and gcvPB [AHOS_RS06870] and gcvPA [AHOS_RS06865])

16. glycine:lipoylprotein oxidoreductase (decarboxylating and acceptor-aminomethylating) (rxn06377_c0), EC 1.4.4.2
   Glycine + H+ + Lipoylprotein => CO2 + S-Aminomethyldihydrolipoylprotein  (cytosol)
   Genes: gcvPB [AHOS_RS06870] or gcvPA [AHOS_RS06865]

Genes: AHOS_RS08845, AHOS_RS00440, AHOS_RS05785, AHOS_RS02735, gcvH, gcvPB, gcvPA, AHOS_RS07055, AHOS_RS02755, glyA, AHOS_RS05630, asd, ilvA, AHOS_RS11205, thrC, AHOS_RS07595, AHOS_RS06930, AHOS_RS02705, gcvT, AHOS_RS07010, trpA, AHOS_RS06925